methylglyoxal degradation IX

Organism: Thellungiella parvula
Source: TparvulaCyc enzyme list, placed on PMN pathways by enzyme name (computationally predicted pathway/genome database)

Identifier: PWY-8458
Pathway class: Methylglyoxal Detoxification
Linked pathways: methylglyoxal -> L-threonine degradation III (to methylglyoxal)
Evidence in the reference record: experimental

Steps:
1. (R)-lactate + H+ => methylglyoxal + H2O (EC 4.2.1.130; GLYOXIII-RXN)
   enzyme: glyoxalase, encoded by TP4G21240, TP5G07860, TP5G07870, TP1G39860, TP7G31750, TP3G13190

Genes (6): TP4G21240, TP5G07860, TP5G07870, TP1G39860, TP7G31750, TP3G13190
